Myo-inositol degradation into D-glucuronate in Lentinus tigrinus ALCF2SS1-6

Class: Polyol metabolism. Proteins placed by automatic annotation (unreviewed entries).

Sub-pathway: D-glucuronate from myo-inositol
Step 1 of 1: inositol oxygenase (EC 1.13.99.1). Genes: L227DRAFT_575444 (A0A5C2S977)
  myo-inositol + O2 = D-glucuronate + H2O + H(+) [RHEA:23696]
